Purine biosynthesis in Dactylococcopsis salina PCC 8305

Genome GCF_000317615.1 (Cyanobacteriota); 16 of 20 orthologous groups present.

- PurF, Glutamine phosphoribosylpyrophosphate amidotransferase (COG0034; EC 2.4.2.14): DACSA_RS17030 (WP_015230931.1, 486 aa)
  5-phospho-beta-D-ribosylamine + L-glutamate + diphosphate = 5-phospho-alpha-D-ribose 1-diphosphate + L-glutamine + H2O
- PurD, Phosphoribosylamine-glycine ligase (COG0151; EC 6.3.4.13): DACSA_RS14250 (WP_015230424.1, 421 aa)
  5-phospho-beta-D-ribosylamine + glycine + ATP = N(1)-(5-phospho-beta-D-ribosyl)glycinamide + ADP + phosphate + H(+)
- PurN, Folate-dependent phosphoribosylglycinamide formyltransferase (COG0299; EC 2.1.2.2): DACSA_RS05160 (WP_015228740.1, 212 aa)
  N(1)-(5-phospho-beta-D-ribosyl)glycinamide + (6R)-10-formyltetrahydrofolate = N(2)-formyl-N(1)-(5-phospho-beta-D-ribosyl)glycinamide + (6S)-5,6,7,8-tetrahydrofolate + H(+)
- PurL1, Phosphoribosylformylglycinamidine (FGAM) synthase, synthetase domain (COG0046; EC 6.3.5.3): DACSA_RS04540 (WP_015228631.1, 762 aa)
  N(2)-formyl-N(1)-(5-phospho-beta-D-ribosyl)glycinamide + L-glutamine + ATP + H2O = 2-formamido-N(1)-(5-O-phospho-beta-D-ribosyl)acetamidine + L-glutamate + ADP + phosphate + H(+)
- PurL2, Phosphoribosylformylglycinamidine (FGAM) synthase, glutamine amidotransferase domain (COG0047; EC 6.3.5.3): DACSA_RS02415 (WP_015228254.1, 236 aa)
  N(2)-formyl-N(1)-(5-phospho-beta-D-ribosyl)glycinamide + L-glutamine + ATP + H2O = 2-formamido-N(1)-(5-O-phospho-beta-D-ribosyl)acetamidine + L-glutamate + ADP + phosphate + H(+)
- PurS, Phosphoribosylformylglycinamidine (FGAM) synthase, PurS subunit (COG1828; EC 6.3.5.3): DACSA_RS02410 (WP_015228253.1, 100 aa)
  N(2)-formyl-N(1)-(5-phospho-beta-D-ribosyl)glycinamide + L-glutamine + ATP + H2O = 2-formamido-N(1)-(5-O-phospho-beta-D-ribosyl)acetamidine + L-glutamate + ADP + phosphate + H(+)
- PurM, Phosphoribosylaminoimidazole (AIR) synthetase (COG0150; EC 6.3.3.1): DACSA_RS05465 (WP_041235704.1, 341 aa)
  2-formamido-N(1)-(5-O-phospho-beta-D-ribosyl)acetamidine + ATP = 5-amino-1-(5-phospho-beta-D-ribosyl)imidazole + ADP + phosphate + H(+)
- PurK, Phosphoribosylaminoimidazole carboxylase (NCAIR synthetase) (COG0026; EC 6.3.4.18): DACSA_RS12495 (WP_015230095.1, 371 aa)
  5-amino-1-(5-phospho-beta-D-ribosyl)imidazole + hydrogencarbonate + ATP = 5-carboxyamino-1-(5-phospho-D-ribosyl)imidazole + ADP + phosphate + 2 H(+)
- PurE, Phosphoribosylcarboxyaminoimidazole (NCAIR) mutase (COG0041; EC 5.4.99.18): DACSA_RS15680 (WP_015230688.1, 174 aa)
  5-carboxyamino-1-(5-phospho-D-ribosyl)imidazole + H(+) = 5-amino-1-(5-phospho-D-ribosyl)imidazole-4-carboxylate
- PurC, Phosphoribosylaminoimidazole-succinocarboxamide (SAICAR) synthase (COG0152; EC 6.3.2.6): DACSA_RS02865 (WP_015228338.1, 247 aa)
  5-amino-1-(5-phospho-D-ribosyl)imidazole-4-carboxylate + L-aspartate + ATP = (2S)-2-[5-amino-1-(5-phospho-beta-D-ribosyl)imidazole-4-carboxamido]succinate + ADP + phosphate + 2 H(+)
- PurB, Adenylosuccinate lyase (COG0015; EC 4.3.2.2): DACSA_RS10815 (WP_015229791.1, 431 aa)
  (1) N(6)-(1,2-dicarboxyethyl)-AMP = fumarate + AMP. (2) (2S)-2-[5-amino-1-(5-phospho-beta-D-ribosyl)imidazole-4-carboxamido]succinate = 5-amino-1-(5-phospho-beta-D-ribosyl)imidazole-4-carboxamide + fumarate
- PurH, Phosphoribosylaminoimidazolecarboxamide formyltransferase (AICAR transformylase) (COG0138; EC 2.1.2.3): DACSA_RS17045 (WP_015230933.1, 515 aa)
  (6R)-10-formyltetrahydrofolate + 5-amino-1-(5-phospho-beta-D-ribosyl)imidazole-4-carboxamide = 5-formamido-1-(5-phospho-D-ribosyl)imidazole-4-carboxamide + (6S)-5,6,7,8-tetrahydrofolate
- PurA, Adenylosuccinate synthase (COG0104; EC 6.3.4.4): DACSA_RS13375 (WP_015230266.1, 456 aa)
  IMP + L-aspartate + GTP = N(6)-(1,2-dicarboxyethyl)-AMP + GDP + phosphate + 2 H(+)
- GuaB, IMP dehydrogenase/GMP reductase (COG0516; EC 1.1.1.205): DACSA_RS15865 (WP_015230724.1, 389 aa)
  IMP + NAD(+) + H2O = XMP + NADH + H(+)
- GuaA1, GMP synthase, glutamine amidotransferase domain (COG0518; EC 6.3.5.2): DACSA_RS09605 (WP_156800882.1, 515 aa)
  XMP + L-glutamine + ATP + H2O = GMP + L-glutamate + AMP + diphosphate + 2 H(+)
- GuaA2, GMP synthase, PP-ATPase domain/subunit (COG0519; EC 6.3.5.2): DACSA_RS09605 (WP_156800882.1, 515 aa)
  XMP + L-glutamine + ATP + H2O = GMP + L-glutamate + AMP + diphosphate + 2 H(+)
Not found in this genome: PurT (COG0027), PurU (COG0788), PurP (COG1759), PurO (COG3363)
